Organism: Homo sapiens
Evidence: text mining, prediction, high-throughput screens or automatic expansion of pathway diagrams; not curated as such by hand

Text-mined or predicted regulation:
- EGF (Pro-epidermal growth factor) acts on [this gene product] [BEL-Large-Corpus; PMID 17081983]
- Signalling regulators without a cited paper, each acts on [this gene product]: AKT2 [REACH]
- Transcription factors without a cited paper, each regulates transcription of [this gene product]: CEBPA [JASPAR, PAZAR, DoRothEA confidence C]; CTCF, STAT1 [ARACNe-GTEx, PAZAR, DoRothEA confidence D]; E2F1, EGR1, ESR1, ETS1, FOS, GATA2, GATA3, HNF4A, TFAP2C [PAZAR, DoRothEA confidence D]; GLYR1, NR4A1, SIX5 [ReMap, DoRothEA confidence D]
- Phosphorylation at Ser159 by EGF [BEL-Large-Corpus; PMID 17081983]
- Phosphorylation at Ser235 by EGF [BEL-Large-Corpus; PMID 17081983]
- Phosphorylation at Ser237 by EGF [BEL-Large-Corpus; PMID 17081983]
- Phosphorylation at Ser720 by AKT2 [REACH]
- Phosphorylation at Thr721 by AKT2 [REACH]

Target: IWS1
Identifier: Q96ST2
Protein name: Protein IWS1 homolog